Protein biosynthesis > ribosome biogenesis > large ribosomal subunit (LSU) > LSU processome > pre-60S ribosomal subunit nuclear export > export factor (Bud20)
Oryza sativa ssp. indica, MapMan bin assignment (PLAZA 5.0)

Identifier: 17.1.2.2.2.3
Parent bin: Protein biosynthesis > ribosome biogenesis > large ribosomal subunit (LSU) > LSU processome > pre-60S ribosomal subunit nuclear export

Genes assigned to this bin (1):
- OsR498G0816624200.01
